Organism: Dokdonella koreensis DS-123. Proteins placed by automatic annotation (unreviewed entries).

Member: glycerol-3-phosphate dehydrogenase [NAD(P)(+)] (EC 1.1.1.94); glycerol-3-phosphate dehydrogenase (NAD(+)) (EC 1.1.1.8). Genes: gpsA (I596_3746, A0A160DY69)
  sn-glycerol 3-phosphate + NAD(+) = dihydroxyacetone phosphate + NADH + H(+) [RHEA:11092]
  sn-glycerol 3-phosphate + NADP(+) = dihydroxyacetone phosphate + NADPH + H(+) [RHEA:11096]

Pathway: glycerophospholipid metabolism (membrane lipid metabolism) in Dokdonella koreensis DS-123.
